MapMan bin: Amino acid metabolism > degradation > branched-chain amino acid > isoleucine > 3-hydroxypropionate dehydrogenase
Species: Saccharum spontaneum
Database: MapMan bin assignment (PLAZA 5.0)
Identifier: 4.2.7.7.1
Parent bin: Amino acid metabolism > degradation > branched-chain amino acid > isoleucine

Genes assigned to this bin (3):
- Sspon.08G0003750-1A
- Sspon.08G0003750-2C
- Sspon.08G0003750-3D
